Organism: Gossypium hirsutum
Source: MapMan bin assignment (PLAZA 5.0)

Genes assigned to this bin (52):
Gohir.1Z049542 Gohir.A01G004600 Gohir.A01G004700 Gohir.A03G078900 Gohir.A03G146400 Gohir.A03G194900 Gohir.A05G019700 Gohir.A05G098600 Gohir.A05G193500 Gohir.A05G292950 Gohir.A05G351800 Gohir.A06G058800 Gohir.A06G177600 Gohir.A07G095200 Gohir.A07G134300 Gohir.A08G123200 Gohir.A08G240100 Gohir.A09G043400 Gohir.A09G057100 Gohir.A09G221400 Gohir.A10G118600 Gohir.A10G210100 Gohir.A10G212700 Gohir.A10G212800 Gohir.A10G212900
Gohir.A11G008700 Gohir.A12G115800 Gohir.A13G188400 Gohir.D01G004500 Gohir.D01G004550 Gohir.D02G094700 Gohir.D02G169600 Gohir.D02G216100 Gohir.D05G020800 Gohir.D05G098700 Gohir.D05G196700 Gohir.D06G057100 Gohir.D07G099600 Gohir.D07G138900 Gohir.D08G144600 Gohir.D08G260700 Gohir.D09G044800 Gohir.D09G044900 Gohir.D09G056300 Gohir.D09G223500 Gohir.D10G148000 Gohir.D10G218400 Gohir.D10G220701 Gohir.D10G220800 Gohir.D11G008000
Gohir.D12G119400 Gohir.D13G195400

MapMan bin: Lipid metabolism > fatty acid biosynthesis > endoplasmic reticulum-localized fatty acid elongase (FAE) system > fatty acid elongation complex > condensing enzyme activities > 3-ketoacyl-CoA synthase (KCS)
Identifier: 5.1.6.1.4.1
Parent bin: Lipid metabolism > fatty acid biosynthesis > endoplasmic reticulum-localized fatty acid elongase (FAE) system > fatty acid elongation complex > condensing enzyme activities
